Protoporphyrin-IX biosynthesis in Pedobacter chinensis

Class: Porphyrin-containing compound metabolism. Proteins placed by automatic annotation (unreviewed entries).

Sub-pathway: 5-aminolevulinate from L-glutamyl-tRNA(Glu)
Step 1 of 2: glutamyl-tRNA reductase (EC 1.2.1.70). Genes: hemA (DU508_10680, A0A369PU78)
  (S)-4-amino-5-oxopentanoate + tRNA(Glu) + NADP(+) = L-glutamyl-tRNA(Glu) + NADPH + H(+) [RHEA:12344]
Step 2 of 2: glutamate-1-semialdehyde 2,1-aminomutase (EC 5.4.3.8). Genes: hemL (DU508_10695, A0A369Q0S9)
  (S)-4-amino-5-oxopentanoate = 5-aminolevulinate [RHEA:14265]

Sub-pathway: coproporphyrinogen-III from 5-aminolevulinate
Step 1 of 4: porphobilinogen synthase (EC 4.2.1.24). Genes: DU508_10690 (A0A369PXZ1)
  2 5-aminolevulinate = porphobilinogen + 2 H2O + H(+) [RHEA:24064]
Step 4 of 4: uroporphyrinogen decarboxylase (EC 4.1.1.37). Genes: hemE (DU508_10715, A0A369PZG1)
  uroporphyrinogen III + 4 H(+) = coproporphyrinogen III + 4 CO2 [RHEA:19865]

Sub-pathway: protoporphyrinogen-IX from coproporphyrinogen-III (AdoMet route)
Step 1 of 1: coproporphyrinogen dehydrogenase (EC 1.3.98.3). Genes: hemN (DU508_00310, A0A369Q173)
  coproporphyrinogen III + 2 S-adenosyl-L-methionine = protoporphyrinogen IX + 2 5'-deoxyadenosine + 2 L-methionine + 2 CO2 [RHEA:15425]

Sub-pathway: protoporphyrin-IX from protoporphyrinogen-IX
Step 1 of 1. Genes: DU508_10730 (A0A369PUY5)
  protoporphyrinogen IX + 3 A = protoporphyrin IX + 3 AH2 [RHEA:62000]
